# Selenocompound metabolism - Chimaeribacter arupi
KEGG pathway caru00450
Organism: Chimaeribacter arupi (Prokaryotes > Bacteria > Enterobacteria > Chimaeribacter)
The steps and any description are KEGG's general ones. This genome's genes are matched to them by orthology.
Class: Metabolism > Metabolism of other amino acids

Reactions
L-Seryl-tRNA(Sec) + Selenophosphoric acid => L-Selenocysteinyl-tRNA(Sec). L-Seryl-tRNA(Sec) + Selenophosphoric acid <=> L-Selenocysteinyl-tRNA(Sec) + Orthophosphate (R08219, EC 2.9.1.1). Catalysed by L-seryl-tRNA(Ser) seleniumtransferase: P0E69_17825.
Selenate => Adenylyl selenate. ATP + Selenate <=> Diphosphate + Adenylyl selenate (R04929, EC 2.7.7.4). Catalysed by sulfate adenylyltransferase subunit 1: cysN (P0E69_16235); sulfate adenylyltransferase subunit 2: cysD (P0E69_16240).
L-Selenocysteine => L-Selenocystathionine. O-Phosphorylhomoserine + L-Selenocysteine <=> L-Selenocystathionine + Orthophosphate (R04944, EC 2.5.1.48). Catalysed by cystathionine gamma-synthase: metB (P0E69_19305).
L-Selenocystathionine => Selenohomocysteine. L-Selenocystathionine + H2O <=> Selenohomocysteine + Ammonia + Pyruvate (R04941, EC 4.4.1.13). Catalysed by cysteine-S-conjugate beta-lyase: metC (P0E69_03435); cysteine-S-conjugate beta-lyase: P0E69_09140, P0E69_10605.
Selenohomocysteine => L-Selenomethionine. Selenohomocysteine + 5-Methyltetrahydropteroyltri-L-glutamate <=> L-Selenomethionine + Tetrahydropteroyltri-L-glutamate (R09365, EC 2.1.1.13, 2.1.1.14). Catalysed by 5-methyltetrahydrofolate--homocysteine methyltransferase: metH (P0E69_18340); 5-methyltetrahydropteroyltriglutamate--homocysteine methyltransferase: P0E69_08705, metE (P0E69_18690).
L-Selenomethionine => Selenomethionyl-tRNA(Met). ATP + L-Selenomethionine + tRNA(Met) <=> AMP + Diphosphate + Selenomethionyl-tRNA(Met) (R04773, EC 6.1.1.10). Catalysed by methionyl-tRNA synthetase: metG (P0E69_07580).
L-Selenocysteine => L-Selenocystathionine. O-Succinyl-L-homoserine + L-Selenocysteine <=> L-Selenocystathionine + Succinate (R04946, EC 2.5.1.48). Catalysed by cystathionine gamma-synthase: metB.
Selenate => Selenite. Selenite + H2O + Ferricytochrome c <=> Selenate + Ferrocytochrome c (R07229, EC 1.97.1.9). Catalysed by Tat-targeted selenate reductase subunit YnfE: P0E69_03400.
Selenite => Hydrogen selenide. Hydrogen selenide + 3 NADP+ + 3 H2O <=> Selenite + 3 NADPH + 5 H+ (R03596, EC 1.8.1.9). Catalysed by thioredoxin reductase (NADPH): trxB (P0E69_13125).
Methylselenic acid => Methaneselenol. 2 NADPH + 2 H+ + Methylselenic acid <=> 2 NADP+ + 2 H2O + Methaneselenol (R09372, EC 1.8.1.9). Catalysed by thioredoxin reductase (NADPH): trxB.
